Chlamydia trachomatis F/SWFPminus

Carbohydrate-active enzymes of this genome, by CAZy family (locus or protein name [GenBank protein]).
Taxonomy ID: 1100833
Lineage: cellular organisms; Bacteria; Pseudomonadati; PVC group; Chlamydiota; Chlamydiia; Chlamydiales; Chlamydiaceae; Chlamydia/Chlamydophila group; Chlamydia; Chlamydia trachomatis; Chlamydia trachomatis F/SW5
Glycoside Hydrolases (GH) in 4 proteins; GlycosylTransferases (GT) in 8 proteins; Carbohydrate Esterases (CE) in 1 proteins; Carbohydrate-Binding Modules (CBM) in 4 proteins

GH77
  SWFP_0931 (MalQ) [CDG42091.1]
GH171
  SWFP_6531 [CDG42616.1]
GT5
  SWFP_8761 (GlgA) [CDG42812.1]
GT19
  SWFP_4411 (LpxB) [CDG42418.1]
GT28
  SWFP_8371 (MurG) [CDG42774.1]
GT30
  SWFP_2201 (GseA) [CDG42210.1]
GT35
  SWFP_2651 (GlgP) [CDG42251.1]
GT44
  SWFP_1741 [CDG42168.1]
GT119
  SWFP_8361 (FtsW) [CDG42773.1]
  SWFP_7911 [CDG42739.1]
CE11
  SWFP_5791 (LpxC) [CDG42544.1]
CBM48+GH13
  SWFP_0461 [CDG42046.1]
  SWFP_9521 (GlgB) [CDG42883.1]
CBM50
  SWFP_6481 [CDG42612.1]
CBM50+CBM50
  SWFP_8351 (NlpD) [CDG42772.1]